Organism: Nocardia terrae. Proteins placed by automatic annotation (unreviewed entries).

Sub-pathway: phosphatidylethanolamine from CDP-diacylglycerol
Step 2 of 2: phosphatidylserine decarboxylase (EC 4.1.1.65). Genes: psd (GPX89_23835, A0A7K1V0Z8)
  a 1,2-diacyl-sn-glycero-3-phospho-L-serine + H(+) = a 1,2-diacyl-sn-glycero-3-phosphoethanolamine + CO2 [RHEA:20828]

Pathway: phosphatidylethanolamine biosynthesis (phospholipid metabolism) in Nocardia terrae.
